MapMan bin: Cell cycle organisation > DNA replication > elongation > DNA polymerase epsilon complex > non-catalytic component Dpb4
Species: Zea mays
Database: MapMan bin assignment (PLAZA 5.0)
Identifier: 13.2.3.3.3
Parent bin: Cell cycle organisation > DNA replication > elongation > DNA polymerase epsilon complex

Genes assigned to this bin (1):
- LOC100282897 (uncharacterized LOC100282897)
